Organism: Spirodela polyrhiza
Source: MapMan bin assignment (MapMan store resource 545)

Class-B endo-1,4-beta-glucanase (2):
spipo15g0033700, spipo3g0031200

Class-C endo-1,4-beta-glucanase (1):
spipo26g0016300

MapMan bin: Cell wall organisation > cellulose > cellulose modification
Identifier: 21.1.3
Parent bin: Cell wall organisation > cellulose
Child terms with annotated genes: Cell wall organisation > cellulose > cellulose modification > class-B endo-1,4-beta-glucanase (2); Cell wall organisation > cellulose > cellulose modification > class-C endo-1,4-beta-glucanase (1)
